Glucagon-like Peptide-1 (GLP1) regulates insulin secretion

Organism: Saccharomyces cerevisiae
Source: Reactome R-SCE-381676; GO: positive regulation of insulin secretion (GO:0032024)

Inferred computationally, by protein orthology, from the curated human pathway; names of forms and residue numbers follow that pathway's proteins.

Parent pathway: Regulation of insulin secretion

PMID: 17306374, 12475787, 17900700, 9914469, 15569269, 8830891, 11078440, 11815463

Steps in order:

Step 1: cAMP activates EPAC1
Equation: LTE1(1-923) [plasma membrane] + cAMP [cytosol] => RAPGEF3:cAMP complex [plasma membrane]
Enzyme or catalyst: LTE1(1-923) [plasma membrane], cAMP binding
Where:
  cAMP = 3',5'-cyclic AMP(1-)
  RAPGEF3:cAMP complex = complex of LTE1(1-923), cAMP
PMID: 17306374, 12401793, 18202100, 16613879, 15569269, 12496249, 16973695, 11071853
Leads to: step 3

Step 2: cAMP activates EPAC2
Equation: 2 cAMP [cytosol] + LTE1(1-1011) [plasma membrane] => RAPGEF4:cAMP Complex [plasma membrane]
Enzyme or catalyst: LTE1(1-1011) [plasma membrane], cAMP binding
Where:
  RAPGEF4:cAMP Complex = complex of 2 cAMP, LTE1(1-1011)
PMID: 17306374, 12401793, 18202100, 16613879, 15569269, 12496249, 16973695, 11071853
Leads to: step 3

Step 3: RAP1A exchanges GDP for GTP
Equation: GTP [cytosol] + RAP1A:GDP [plasma membrane] => GDP [cytosol] + RAP1:GTP [plasma membrane]
Enzyme or catalyst: Epac1,2:cAMP complex [plasma membrane], guanyl-nucleotide exchange factor activity
Where:
  RAP1A:GDP = complex of GDP, RAP1A (RSR1)
  RAP1:GTP = complex of GTP, RAP1A (RSR1)
  Epac1,2:cAMP complex = any of RAPGEF3:cAMP complex, RAPGEF4:cAMP Complex
PMID: 17306374, 15995848, 15569269, 16973695

Participating genes (2): LTE1, RSR1